Organism: Aquilegia oxysepala
Source: MapMan bin assignment (PLAZA 5.0)

Genes assigned to this bin (2):
- Aqoxy2G02096
- Aqoxy3G01017

MapMan bin: Protein modification > lipidation > Cys-linked prenylation > type-I protein prenyltransferase heterodimer > subunit beta
Identifier: 18.3.2.1.2
Parent bin: Protein modification > lipidation > Cys-linked prenylation > type-I protein prenyltransferase heterodimer
